Pathway: AGE-RAGE signaling pathway in diabetic complications - Pipistrellus kuhlii (Kuhl's pipistrelle)
KEGG pathway pkl04933
Organism: Pipistrellus kuhlii (Kuhl's pipistrelle) (Eukaryotes > Animals > Mammals > Chiroptera)
Genes are placed on KEGG's reference pathway by orthology. The organism may not use every step.
Class: Human Diseases > Endocrine and metabolic disease

Advanced glycation end products (AGEs) are a complex group of compounds produced through the non-enzymatic glycation and oxidation of proteins, lipids and nucleic acids, primarily due to aging and under certain pathologic condition such as huperglycemia. Some of the best chemically characterized AGEs include N-epsilon-carboxy-methyl-lysine (CML), N-epsilon-carboxy-ethyl-lysine (CEL), and Imidazolone. The major receptor for AGEs, known as receptor for advanced glycation end products (RAGE or AGER), belongs to the immunoglobulin superfamily and has been described as a pattern recognition receptor. AGE/RAGE signaling elicits activation of multiple intracellular signal pathways involving NADPH oxidase, protein kinase C, and MAPKs, then resulting in NF-kappaB activity. NF-kappa B promotes the expression of pro-inflammatory cytokines such as IL-1, IL-6 and TNF-alpha and a variety of atherosclerosis-related genes, including VCAM-1, tissue factor, VEGF, and RAGE. In addition, JAK-STAT-mediated and PI3K-Akt-dependent pathways are induced via RAGE, which in turn participate in cell proliferation and apoptosis respectively. Hypoxia-mediated induction of Egr-1 was also shown to require the AGE-RAGE interaction. The results of these signal transductions have been reported to be the possible mechanism that initates diabetic complications.

Interactions and regulation (reference wiring, genes placed by orthology)
Key: -> activation, -| inhibition, => induced expression, =| repressed expression, --- binding, -+- dissociation, ..> indirect effect, -/- lost interaction, ... state change.
AGT -> AGTR1
AGTR1 -> TGFB2/118715108 [TGFB3]/118715117 [TGFB3]; TGFB1 (indirect effect)
TGFB1 -> TGFBR2
TGFB2/118715108 [TGFB3]/118715117 [TGFB3] -> TGFBR2
TGFBR1 phosphorylates SMAD2/SMAD3
SMAD2/SMAD3 -> SMAD4
Calcium cation -> PRKCA group (PRKCA, PRKCB, PRKCD, PRKCE, PRKCZ)
PRKCA group -> MAPK3/MAPK1; MAPK13 group (MAPK13, MAPK14, MAPK12, MAPK11); MAPK9/MAPK10/MAPK8 (phosphorylation, indirect effect)
PRKCA group -> NOX1/CYBB/NOX4 (indirect effect)
MAPK13 group -> JUN; RELA/NFKB1 (indirect effect)
MAPK13 group -> SMAD2/SMAD3 (phosphorylation, indirect effect)
JUN => TGFB1; AGER; VEGFA group (VEGFA, VEGFB, VEGFD, VEGFC); 118728099 [CCL2]/118728100 [CCL2]; SERPINE1; SELE; VCAM1; ICAM1; MMP2; IL1A/IL1B; IL6; CXCL8; TNF; F3; EDN1; THBD
RELA/NFKB1 => AGER; VEGFA group; 118728099 [CCL2]/118728100 [CCL2]; SERPINE1; SELE; VCAM1; ICAM1; MMP2; IL1A/IL1B; IL6; CXCL8; TNF; F3; EDN1; THBD
MAPK3/MAPK1 -> JUN; RELA/NFKB1 (indirect effect)
MAPK3/MAPK1 -> SMAD2/SMAD3 (phosphorylation, indirect effect)
MAPK9/MAPK10/MAPK8 -> JUN; RELA/NFKB1 (indirect effect)
[Protein]-N(epsilon)-(carboxymethyl)lysine/[Protein]-N(epsilon)-(carboxyethyl)lysine/[Protein]-pyrraline -> AGER
AGER -> NOX1/CYBB/NOX4; DIAPH1
AGER -> PLCD1 group (PLCD1, PLCD4, PLCD3, PLCB3, PLCB4, PLCB1, PLCB2, PLCG1, PLCG2, PLCE1); PIK3CB group (PIK3CB, PIK3CA, PIK3CD, PIK3R1, PIK3R2, 118722550 [PIK3R1_2_3]) (indirect effect)
AGER -> JAK2 (phosphorylation)
PLCD1 group -> Diacylglycerol; D-myo-Inositol 1,4,5-trisphosphate
Diacylglycerol -> PRKCA group
DIAPH1 -> RAC1/CDC42 (indirect effect)
RAC1/CDC42 -> MAPK9/MAPK10/MAPK8; MAPK13 group (indirect effect)
PIK3CB group -> AKT2/AKT1/AKT3; CASP3 (indirect effect)
AKT2/AKT1/AKT3 -> RELA/NFKB1 (indirect effect)
JAK2 -> STAT3; STAT1/STAT3; 118726601 [STAT5A]/118726604 [STAT5B] (phosphorylation)
STAT3 => PIM1; NFATC1
PIM1 -> NFATC1 (indirect effect)
118726601 [STAT5A]/118726604 [STAT5B] => CCND1
STAT1/STAT3 => COL1A2/COL1A1
HRAS/KRAS/NRAS -> MAPK3/MAPK1; MAPK13 group (indirect effect)
N-Acylsphingosine -> MAPK9/MAPK10/MAPK8; MAPK13 group (indirect effect)
MAPK13 group -> FOXO1; BAX (indirect effect)
MAPK13 group -| BCL2 (indirect effect)
BAX -> CASP3 (indirect effect)
BCL2 -> CASP3 (indirect effect)
MAPK9/MAPK10/MAPK8 -> FOXO1; BAX (indirect effect)
MAPK9/MAPK10/MAPK8 -| BCL2 (indirect effect)
NOS3 -> MAPK13 group; MAPK9/MAPK10/MAPK8 (indirect effect)
AGER -> PRKCB (indirect effect)
PRKCB -> MAPK9/MAPK10/MAPK8 (indirect effect)
MAPK9/MAPK10/MAPK8 -> EGR1 (indirect effect)

Genes
PIK3CB (118715291): phosphatidylinositol 4,5-bisphosphate 3-kinase catalytic subunit beta isoform isoform X1 [K00922; EC 2.7.1.153]
PIK3CA (118722506): phosphatidylinositol 4,5-bisphosphate 3-kinase catalytic subunit alpha isoform isoform X1 [K00922; EC 2.7.1.153]
PIK3CD (118731984): phosphatidylinositol 4,5-bisphosphate 3-kinase catalytic subunit delta isoform isoform X1 [K00922; EC 2.7.1.153]
PLCG1 (118708113): 1-phosphatidylinositol 4,5-bisphosphate phosphodiesterase gamma-1 isoform X1 [K01116; EC 3.1.4.11]
MMP2 (118720617): 72 kDa type IV collagenase [K01398; EC 3.4.24.24]
CDK4 (118730275): cyclin-dependent kinase 4 [K02089; EC 2.7.11.22]
BAX (118712174): apoptosis regulator BAX isoform X1 [K02159]
BCL2 (118707440): apoptosis regulator Bcl-2 isoform X1 [K02161]
CASP3 (118729116): caspase-3 isoform X1 [K02187; EC 3.4.22.56]
NFKB1 (118703354): nuclear factor NF-kappa-B p105 subunit isoform X1 [K02580]
PIK3R1 (118703803): phosphatidylinositol 3-kinase regulatory subunit alpha isoform X1 [K02649]
118722550: phosphatidylinositol 3-kinase regulatory subunit gamma [K02649]
PIK3R2 (118725879): phosphatidylinositol 3-kinase regulatory subunit beta isoform X1 [K02649]
PRKCA (118726595): protein kinase C alpha type isoform X1 [K02677; EC 2.7.11.13]
HRAS (118717957): GTPase HRas [K02833]
TNF (118716986): tumor necrosis factor [K03156]
F3 (118722449): coagulation factor III (tissue factor) [K03901]
THBD (118707756): thrombomodulin [K03907]
SERPINE1 (118703386): plasminogen activator inhibitor 1 isoform X1 [K03982]
AGTR1 (118722865): type-1 angiotensin II receptor [K04166]
MAPK3 (118704886): mitogen-activated protein kinase 3 [K04371; EC 2.7.11.24]
MAPK1 (118725266): mitogen-activated protein kinase 1 isoform X1 [K04371; EC 2.7.11.24]
IL1A (118717645): interleukin-1 alpha [K04383]
TGFBR2 (118715431): TGF-beta receptor type-2 isoform X1 [K04388; EC 2.7.11.30]
RAC1 (118710908): ras-related C3 botulinum toxin substrate 1 isoform X1 [K04392]
CDC42 (118722445): cell division control protein 42 homolog isoform X1 [K04393]
MAPK9 (118725940): mitogen-activated protein kinase 9 isoform X1 [K04440; EC 2.7.11.24]
MAPK10 (118728660): mitogen-activated protein kinase 10 isoform X1 [K04440; EC 2.7.11.24]
MAPK8 (118732117): mitogen-activated protein kinase 8 isoform X1 [K04440; EC 2.7.11.24]
MAPK13 (118705126): mitogen-activated protein kinase 13 [K04441; EC 2.7.11.24]
MAPK14 (118705127): mitogen-activated protein kinase 14 isoform X1 [K04441; EC 2.7.11.24]
MAPK12 (118714740): mitogen-activated protein kinase 12 [K04441; EC 2.7.11.24]
MAPK11 (118714741): mitogen-activated protein kinase 11 isoform X1 [K04441; EC 2.7.11.24]
NFATC1 (118707578): nuclear factor of activated T-cells, cytoplasmic 1 isoform X1 [K04446]
JAK2 (118716550): tyrosine-protein kinase JAK2 isoform X1 [K04447; EC 2.7.10.2]
JUN (118722794): transcription factor AP-1 [K04448]
AKT2 (118702383): RAC-beta serine/threonine-protein kinase [K04456; EC 2.7.11.1]
AKT1 (118714856): RAC-alpha serine/threonine-protein kinase isoform X1 [K04456; EC 2.7.11.1]
AKT3 (118727672): RAC-gamma serine/threonine-protein kinase isoform X1 [K04456; EC 2.7.11.1]
SMAD2 (118707412): mothers against decapentaplegic homolog 2 isoform X1 [K04500]
SMAD4 (118707871): mothers against decapentaplegic homolog 4 [K04501]
CCND1 (118712764): G1/S-specific cyclin-D1 isoform X1 [K04503]
IL1B (118717646): interleukin-1 beta isoform X1 [K04519]
TGFBR1 (118716264): TGF-beta receptor type-1 isoform X1 [K04674; EC 2.7.11.30]
STAT3 (118726602): signal transducer and activator of transcription 3 isoform X1 [K04692]
PIM1 (118705184): serine\/threonine-protein kinase pim-1 [K04702; EC 2.7.11.1]
RELA (118706879): transcription factor p65 isoform X1 [K04735]
IL6 (118714203): interleukin-6 [K05405]
VEGFA (118706007): vascular endothelial growth factor A [K05448]
VEGFD (118719787): vascular endothelial growth factor C/D [K05449]
VEGFC (118730322): vascular endothelial growth factor C/D [K05449]
FN1 (118709040): fibronectin 1 [K05717]
DIAPH1 (118711855): protein diaphanous homolog 1 isoform X1 [K05740]
PLCD1 (118715487): 1-phosphatidylinositol 4,5-bisphosphate phosphodiesterase delta-1 isoform X1 [K05857; EC 3.1.4.11]
PLCD4 (118717010): 1-phosphatidylinositol 4,5-bisphosphate phosphodiesterase delta-4 isoform X1 [K05857; EC 3.1.4.11]
PLCD3 (118726225): 1-phosphatidylinositol 4,5-bisphosphate phosphodiesterase delta-3 isoform X1 [K05857; EC 3.1.4.11]
PLCB3 (118707269): 1-phosphatidylinositol 4,5-bisphosphate phosphodiesterase beta-3 isoform X1 [K05858; EC 3.1.4.11]
PLCB4 (118707553): 1-phosphatidylinositol 4,5-bisphosphate phosphodiesterase beta-4 isoform X1 [K05858; EC 3.1.4.11]
PLCB1 (118708478): 1-phosphatidylinositol 4,5-bisphosphate phosphodiesterase beta-1 isoform X1 [K05858; EC 3.1.4.11]
PLCB2 (118723641): 1-phosphatidylinositol 4,5-bisphosphate phosphodiesterase beta-2 isoform X1 [K05858; EC 3.1.4.11]
PLCG2 (118720533): 1-phosphatidylinositol 4,5-bisphosphate phosphodiesterase gamma-2 isoform X1 [K05859; EC 3.1.4.11]
PLCE1 (118719315): 1-phosphatidylinositol 4,5-bisphosphate phosphodiesterase epsilon-1 isoform X1 [K05860; EC 3.1.4.11]
PRKCD (118715126): protein kinase C delta type isoform X1 [K06068; EC 2.7.11.13]
COL1A2 (118714285): collagen type I alpha [K06236]
COL1A1 (118726392): collagen type I alpha [K06236]
COL4A3 (118709234): collagen type IV alpha [K06237]
COL4A4 (118709759): collagen type IV alpha [K06237]
COL4A1 (118730881): collagen type IV alpha [K06237]
COL4A2 (118730882): collagen type IV alpha [K06237]
COL4A6 (118731836): collagen type IV alpha [K06237]
COL4A5 (118731853): collagen type IV alpha [K06237]
ICAM1 (118731218): intercellular adhesion molecule 1 [K06490]
SELE (118721658): selectin, endothelial cell [K06494]
VCAM1 (118727448): vascular cell adhesion molecule 1 [K06527]
CDKN1B (118729119): cyclin-dependent kinase inhibitor 1B isoform X1 [K06624]
FOXO1 (118730644): forkhead box protein O1 [K07201]
KRAS (118730853): GTPase KRas isoform X1 [K07827]
NRAS (118727253): GTPase NRas [K07828]
NOX1 (118720105): NADPH oxidase 1 [K08008]
EGR1 (118711149): early growth response protein 1 [K09203]
AGT (118718026): angiotensinogen [K09821]
CXCL8 (118709059): interleukin-8 [K10030]
STAT1 (118709492): signal transducer and activator of transcription 1-alpha/beta isoform X1 [K11220]
118726601: signal transducer and activator of transcription 5A isoform X1 [K11223]
118726604: signal transducer and activator of transcription 5B isoform X1 [K11224]
NOS3 (118704763): nitric oxide synthase, endothelial [K13242; EC 1.14.13.39]
TGFB1 (118702316): transforming growth factor beta-1 proprotein isoform X1 [K13375]
TGFB2 (118727653): transforming growth factor beta-2 proprotein isoform X1 [K13376]
118715108: transforming growth factor beta-3 proprotein [K13377]
118715117: transforming growth factor beta-3 proprotein-like [K13377]
118728099: C-C motif chemokine 2-like isoform X1 [K14624]
118728100: C-C motif chemokine 2-like [K14624]
EDN1 (118723875): endothelin-1 [K16366]
VEGFB (118707274): vascular endothelial growth factor B [K16858]
PRKCE (118717316): protein kinase C epsilon type isoform X1 [K18050; EC 2.7.11.13]
PRKCZ (118732016): protein kinase C zeta type isoform X1 [K18952; EC 2.7.11.13]
PRKCB (118731558): protein kinase C beta type isoform X1 [K19662; EC 2.7.11.13]
COL3A1 (118710638): collagen type III alpha [K19720]
AGER (118705124): receptor for advanced glycosylation end products [K19722]
CYBB (118702370): cytochrome b-245 heavy chain [K21421; EC 1.-.-.-]
NOX4 (118713091): NADPH oxidase 4 [K21423; EC 1.6.3.-]
SMAD3 (118718916): mothers against decapentaplegic homolog 3 isoform X1 [K23605]
